One subsystem of EMBL GEMs Opitutus terrae PB90 1, a genome-scale metabolic model of Opitutus terrae PB90 1: 13 reactions and 10 genes.
The model file names no subsystems; reactions are grouped by the subsystem or pathway that their identifiers have in BiGG, VMH, KEGG or MetaCyc, so a group may be only a fragment of its pathway.

1. Folate reductase, EC 1.5.1.3
   NADPH + Folate => 7,8-Dihydrofolate + NADP+  (cytosol)
   Genes: WP_012375263.1

2. Glycolaldehyde dehydrogenase, EC 1.2.1.21
   Glycolaldehyde + H2O + NAD+ => Glycolate + 2 H+ + NADH  (cytosol)
   Genes: WP_012374516.1

3. 2-amino-4-hydroxy-6-hydroxymethyldihydropteridine diphosphokinase
   ATP + 2 Amino 4 hydroxy 6 hydroxymethyl 7 8 dihydropteridine => AMP + H+ + 2 Amino 4 hydroxy 6 hydroxymethyl 7 8 dihydropteridine diphosphate  (cytosol)
   Genes: WP_012375167.1

4. Dihydropteroate synthase, EC 2.5.1.15
   4-Aminobenzoate + 2 Amino 4 hydroxy 6 hydroxymethyl 7 8 dihydropteridine diphosphate => Dihydropteroate + Diphosphate  (cytosol)
   Genes: WP_012375169.1

5. Methylenetetrahydrofolate dehydrogenase (NADP), EC 1.5.1.5
   5,10-Methylenetetrahydrofolate + NADP+ <=> 5,10-Methenyltetrahydrofolate + NADPH  (cytosol)
   Genes: WP_012376597.1

6. Methenyltetrahydrofolate cyclohydrolase, EC 3.5.4.9
   H2O + 5,10-Methenyltetrahydrofolate <=> 10-Formyltetrahydrofolate + H+  (cytosol)
   Genes: WP_012374098.1 or WP_012376597.1

7. Formyltetrahydrofolate deformylase, EC 3.5.1.10
   10-Formyltetrahydrofolate + H2O => Formate + H+ + 5,6,7,8-Tetrahydrofolate  (cytosol)
   Genes: WP_012373505.1

8. Formate-tetrahydrofolate ligase, EC 6.3.4.3
   ATP + Formate + 5,6,7,8-Tetrahydrofolate => 10-Formyltetrahydrofolate + ADP + Phosphate  (cytosol)
   Genes: WP_012374098.1

9. Tetrahydrofolate aminomethyltransferase, EC 2.1.2.10
   H2O + 5,10-Methenyltetrahydrofolate => 5-Formyltetrahydrofolate + H+  (cytosol)
   Genes: WP_012376829.1

10. Aminomethyltransferase, EC 2.1.2.10
   5-Formyltetrahydrofolate + H+ => H2O + 5,10-Methenyltetrahydrofolate  (cytosol)

11. 5,10-methylenetetrahydrofolate reductase (NADH), EC 1.5.1.20
   2 H+ + 5,10-Methylenetetrahydrofolate + NADH => 5-Methyltetrahydrofolate + NAD+  (cytosol)
   Genes: WP_012376988.1

12. 5,10-methylenetetrahydrofolate reductase (NADH), EC 1.5.1.20
   H+ + 5,10-Methylenetetrahydrofolate + NADH => 5-Methyltetrahydrofolate + NAD+  (cytosol)
   Genes: WP_012376988.1

13. 5 10 methylenetetrahydrofolatereductase  NADPH, EC 1.5.1.20
   2 H+ + 5,10-Methylenetetrahydrofolate + NADPH => 5-Methyltetrahydrofolate + NADP+  (cytosol)
   Genes: WP_012376988.1 or WP_012377133.1

Subsystem: Folate Metabolism